Predicted complex ZBTB10-ZBTB46
Organism: Homo sapiens
Complex Portal accession: CPX-21627

Components:
ZBTB46 (Zinc finger and BTB domain-containing protein 46, UniProt Q86UZ6)
ZBTB10 (Zinc finger and BTB domain-containing protein 10, UniProt Q96DT7)

hu.MAP: huMAP3_05437.1
Evidence: machine learning method evidence used in automatic assertion (ECO:0008004)